A6IIP2
Organism: Rattus norvegicus (translated from human by orthology)
Identifier: A6IIP2

Regulation collected from pathway and interaction resources:
1. Myc (Myc proto-oncogene protein) inhibits A6IIP2 [SPIKE; PMID 17093053]
2. Binding partners, no direction known: A6JJR8 [SPIKE; PMID 20936779]